# Protein modification > glycosylation > N-linked glycosylation > complex N-glycan maturation > class-I alpha-mannosidase I

Organism: Amborella trichopoda
Source: MapMan bin assignment (PLAZA 5.0)

Genes assigned to this bin (1):
- ATR0580G199

Identifier: 18.1.1.6.3
Parent bin: Protein modification > glycosylation > N-linked glycosylation > complex N-glycan maturation
